# beta-Alanine metabolism - Prescottella equi
KEGG pathway req00410
Organism: Prescottella equi (Prokaryotes > Bacteria > Actinomycetota > Prescottella)
Projected from a reference pathway through KEGG orthologs, so not all of it need apply to this organism.
Class: Metabolism > Metabolism of other amino acids

## Reactions
* Propanoyl-CoA <=> Propenoyl-CoA. Propanoyl-CoA + Oxygen <=> Propenoyl-CoA + Hydrogen peroxide (R12356, EC 1.3.3.6). Catalysed by acyl-CoA oxidase: REQ_37470.
* Propenoyl-CoA <=> 3-Hydroxypropionyl-CoA. 3-Hydroxypropionyl-CoA <=> Propenoyl-CoA + H2O (R03045, EC 4.2.1.17). Catalysed by enoyl-CoA hydratase: REQ_14300, REQ_17200, REQ_31830; 3-hydroxyacyl-CoA dehydrogenase / enoyl-CoA hydratase / 3-hydroxybutyryl-CoA epimerase: REQ_03780.
* 3-Oxopropanoate => Acetyl-CoA. 3-Oxopropanoate + CoA + NAD+ <=> Acetyl-CoA + CO2 + NADH + H+ (R00705, EC 1.2.1.18, 1.2.1.27). Catalysed by malonate-semialdehyde dehydrogenase (acetylating) / methylmalonate-semialdehyde dehydrogenase: REQ_01100, mmsA (REQ_17150).
* 3-Oxopropanoate => Acetyl-CoA. 3-Oxopropanoate + CoA + NADP+ <=> Acetyl-CoA + CO2 + NADPH + H+ (R00706, EC 1.2.1.18). Catalysed by malonate-semialdehyde dehydrogenase (acetylating) / methylmalonate-semialdehyde dehydrogenase: REQ_01100, mmsA.
* beta-Alanine <=> 3-Oxopropanoate. beta-Alanine + 2-Oxoglutarate <=> 3-Oxopropanoate + L-Glutamate (R00908, EC 2.6.1.19). Catalysed by 4-aminobutyrate aminotransferase / (S)-3-amino-2-methylpropionate transaminase / 5-aminovalerate transaminase: gabT (REQ_17770).
* beta-Alanine => Pantothenate. ATP + (R)-Pantoate + beta-Alanine <=> AMP + Diphosphate + Pantothenate (R02473, EC 6.3.2.1). Catalysed by pantoate--beta-alanine ligase: REQ_05920.
* L-Aspartate => beta-Alanine. L-Aspartate <=> beta-Alanine + CO2 (R00489, EC 4.1.1.11, 4.1.1.15). Catalysed by aspartate 1-decarboxylase: REQ_05930; glutamate decarboxylase: REQ_47100.
* 3-Aminopropanal => beta-Alanine. 3-Aminopropanal + NAD+ + H2O <=> beta-Alanine + NADH + H+ (R00904, EC 1.2.1.3). Catalysed by aldehyde dehydrogenase (NAD+): REQ_13770, REQ_36910, REQ_41210.
* 4-Aminobutyraldehyde => 4-Aminobutanoate. 4-Aminobutyraldehyde + NAD+ + H2O <=> 4-Aminobutanoate + NADH + H+ (R02549, EC 1.2.1.3). Catalysed by aldehyde dehydrogenase (NAD+): REQ_13770, REQ_36910, REQ_41210.

## Compounds on the reference map, across all species
Acetyl-CoA; L-Aspartate; Malonyl-CoA; beta-Alanine; Propanoyl-CoA; Uracil; L-Histidine; 3-Oxopropanoate; Spermidine; 4-Aminobutanoate; Malonate; Carnosine; 5,6-Dihydrouracil; 4-Aminobutyraldehyde; Spermine; Propynoate; Pantothenate; Propenoyl-CoA; 1,3-Diaminopropane; 3-Hydroxypropanoate; N-Acetyl-beta-alanine; beta-Alanyl-N(pi)-methyl-L-histidine; beta-Alanyl-CoA; 3-Ureidopropionate; D-4'-Phosphopantothenate; Quinolinate; beta-Alanyl-L-arginine; beta-Alanyl-L-lysine; 3-Aminopropanal; 3-Hydroxypropionyl-CoA; beta-Nitropropanoate; 3-Aminopropiononitrile

## Related pathways
* Fatty acid biosynthesis; Pyrimidine metabolism; Alanine, aspartate and glutamate metabolism; Arginine and proline metabolism; Cyanoamino acid metabolism; Propanoate metabolism; Pantothenate and CoA biosynthesis
